Organism: Gavia stellata. Proteins placed by automatic annotation (unreviewed entries).

Sub-pathway: (R)-noradrenaline from dopamine
Step 1 of 1: dopamine beta-monooxygenase (EC 1.14.17.1). Genes: N328_06641 (A0A093EUU2)
  dopamine + 2 L-ascorbate + O2 = (R)-noradrenaline + 2 monodehydro-L-ascorbate radical + H2O [RHEA:19117]

Pathway: (R)-noradrenaline biosynthesis (catecholamine biosynthesis) in Gavia stellata.
